A KEGG organism pathway
Organism: Methanosarcina mazei C16 (Prokaryotes > Archaea > Methanobacteriota > Methanosarcina)
Projected from a reference pathway through KEGG orthologs, so not all of it need apply to this organism.

[Interactions and regulation (reference wiring, genes placed by orthology)]
MSMAC_0493 [moaD]/MSMAC_1051 [moaD] binds MSMAC_3154 [moeB].
MSMAC_0493 [moaD]/MSMAC_1051 [moaD] activates MSMAC_1190 [MOCS2B].
MSMAC_1694 [iscS]/MSMAC_2564 [iscS] activates MSMAC_3154 [moeB].
MSMAC_1694 [iscS]/MSMAC_2564 [iscS] activates MSMAC_2268 [thiI].

[Genes]
MSMAC_1694: Homocysteine desulfhydrase [K04487; EC 2.8.1.7]
MSMAC_2564: Cysteine desulfurase [K04487; EC 2.8.1.7]
MSMAC_1190: Molybdopterin-guanine dinucleotide biosynthesis protein MobB [K03635; EC 2.8.1.12]
MSMAC_3290: Molybdenum cofactor biosynthesis protein MoaA [K03639; EC 4.1.99.22]
MSMAC_0493: Molybdopterin converting factor small subunit [K03636]
MSMAC_1051: Molybdenum cofactor biosynthesis protein MoaD [K03636]
MSMAC_3154: Dinucleotide-utilizing enzymes involved in molybdopterin and thiamine biosynthesis family 2 [K21029; EC 2.7.7.80]
MSMAC_1957: Molybdenum cofactor biosynthesis enzyme [K03637; EC 4.6.1.17]
MSMAC_3210: Molybdenum cofactor biosynthesis protein MoaB [K03638; EC 2.7.7.75]
MSMAC_2268: tRNA S(4)U 4-thiouridine synthase (former ThiI) [K03151; EC 2.8.1.4]
MSMAC_2533: Ubiquitin-like small archaeal modifier protein SAMP2 [K03154]

The pathway described above: Sulfur relay system - Methanosarcina mazei C16
KEGG pathway mmac04122
Class: Genetic Information Processing > Folding, sorting and degradation
